Organism: Sphingomonas yantingensis. Proteins placed by automatic annotation (unreviewed entries).

Sub-pathway: FMN from riboflavin (ATP route)
Step 1 of 1: riboflavin kinase (EC 2.7.1.26); FAD synthase (EC 2.7.7.2). Genes: FHR19_001338 (A0A7W9EHB6)
  riboflavin + ATP = FMN + ADP + H(+) [RHEA:14357]
  FMN + ATP + H(+) = FAD + diphosphate [RHEA:17237]

Pathway: FMN biosynthesis (cofactor biosynthesis) in Sphingomonas yantingensis.
